Upstream protein: TGFB3
Organism: Homo sapiens
Modification: phosphorylation
Evidence: text mining, prediction, high-throughput screens or automatic expansion of pathway diagrams; not curated as such by hand; the effect may be indirect
Protein name: Transforming growth factor beta-3 proprotein

Proteins and sites reported downstream:
PARD6A: Ser345 [Sparser; PMID 25756394]